Thymidylate biosynthesis in Methanothermococcus okinawensis IH1

Genome GCF_000179575.2 (Euryarchaeota); 4 of 7 orthologous groups present.

- NrdD, Anaerobic ribonucleoside-triphosphate reductase (COG1328; EC 1.1.98.6): METOK_RS04635 (WP_013867063.1, 768 aa)
  a ribonucleoside 5'-triphosphate + formate + H(+) = a 2'-deoxyribonucleoside 5'-triphosphate + CO2 + H2O
- Dcd, dCTP deaminase (COG0717; EC 3.5.4.13): METOK_RS03360 (WP_048057862.1, 158 aa), METOK_RS04045 (WP_048057873.1, 205 aa)
  dCTP + H2O + H(+) = dUTP + NH4(+)
- ThyA, Thymidylate synthase (COG0207; EC 2.1.1.45): METOK_RS04570 (WP_013867051.1, 223 aa)
  dUMP + (6R)-5,10-methylene-5,6,7,8-tetrahydrofolate = 7,8-dihydrofolate + dTMP
- Tmk, Thymidylate kinase (COG0125; EC 2.7.4.9): METOK_RS00610 (WP_013866306.1, 195 aa)
  dTMP + ATP = dTDP + ADP
Not found in this genome: Dut (COG0756), Dut2 (COG4508), ThyX (COG1351)
